L-cysteine biosynthesis in Vibrio cholerae O1 biovar El Tor str. N16961

Class: Amino-acid biosynthesis. Proteins placed by automatic annotation (unreviewed entries).

Sub-pathway: L-cysteine from L-serine
Step 1 of 2: serine O-acetyltransferase (EC 2.3.1.30). Genes: VC_2649 (Q9KNT2)
  L-serine + acetyl-CoA = O-acetyl-L-serine + CoA [RHEA:24560]
Step 2 of 2: cysteine synthase (EC 2.5.1.47). Genes: VC_0968 (Q9KTD4), VC_0537 (Q9KUI4)
  O-acetyl-L-serine + hydrogen sulfide = L-cysteine + acetate [RHEA:14829]
